Protoheme biosynthesis in Arthrobacter woluwensis

Class: Porphyrin-containing compound metabolism. Proteins placed by automatic annotation (unreviewed entries).

Member: coproporphyrinogen III oxidase (coproporphyrin-forming) (EC 1.3.3.15). Genes: SAMN04489745_1409 (A0A1H4MNZ9)
  coproporphyrinogen III + 3 O2 = coproporphyrin III + 3 H2O2 [RHEA:43436]
Member: coproporphyrin ferrochelatase (EC 4.99.1.9). Genes: cpfC (SAMN04489745_1411, A0A1H4MPE7)
  Fe-coproporphyrin III + 2 H(+) = coproporphyrin III + Fe(2+) [RHEA:49572]
